Organism: Sus scrofa

Ligands in cell-cell communication lists:
- LRRTM4: listed by ConnectomeDB2025; inferred from the human pair; PMID 23911103
- SHH: listed by ConnectomeDB2025; inferred from the human pair; PMID 21339334
- WNT3A: listed by ConnectomeDB2025; inferred from the human pair; PMID 27157618

Receptor: GPC5